Organism: Aureobasidium melanogenum CBS 110374. Proteins placed by automatic annotation (unreviewed entries).

Sub-pathway: D-ribose 5-phosphate from beta-D-ribopyranose
Step 2 of 2: ribokinase (EC 2.7.1.15). Genes: M437DRAFT_68258 (A0A074VMK5), M437DRAFT_67615 (A0A074WFI1)
  D-ribose + ATP = D-ribose 5-phosphate + ADP + H(+) [RHEA:13697]

Pathway: D-ribose degradation (carbohydrate metabolism) in Aureobasidium melanogenum CBS 110374.
